Organism: Tarenaya hassleriana
Source: MapMan bin assignment (PLAZA 5.0)

Genes assigned to this bin (3):
- THA.LOC104813731
- THA.LOC104806094
- THA.LOC104824727

MapMan bin: RNA processing > pre-mRNA splicing > spliceosome assembly and disassembly > RNA helicase activities > RNA helicase (Prp5)
Identifier: 16.2.7.1.2
Parent bin: RNA processing > pre-mRNA splicing > spliceosome assembly and disassembly > RNA helicase activities
